Adenine and Adenosine Salvage II (PW548783)

Organism: Alistipes putredinis DSM 17216
Category: Metabolic
Propagated by homology from PW002071

Summary:
The salvage of adenine begins with adenine being transporter into the cytosol through a adeP hydrogen symporter. Once in the cytosol adenine is degraded by reacting with a ribose-1-phosphate through an adenosine phosphorylase resulting in the release of a phosphate and adenosine. Adenosine is then deaminated by reacting with water, a hydrogen ion and an adenosine deaminase resulting in the release of an ammonium and a inosine . Inosine can then be phosphorylated through an ATP driven inosine kinase resulting in the release of an ADP, a hydrogen ion and a IMP

Proteins:
Sulfate permease; uridine phosphorylase; Phosphoribosylformylglycinamidine cyclo-ligase

Genes in the diagram:
sulP, ALIPUT_01964, purM, ALIPUT_00930

Compounds and other labels in the diagram:
Adenine; Adenosine; Adenosine diphosphate; Adenosine triphosphate; Ammonium; Aspartate; Hydrogen Ion; Inosine; Inosinic acid; Phosphate; Ribose 1-phosphate; Water